Fatty acid biosynthesis in Thermoanaerobacter wiegelii Rt8.B1

Class: Lipid metabolism. Proteins placed by automatic annotation (unreviewed entries).

Member: beta-ketoacyl-[acyl-carrier-protein] synthase III (EC 2.3.1.180); branched-chain beta-ketoacyl-[acyl-carrier-protein] synthase (EC 2.3.1.300). Genes: fabH (Thewi_1430, G2MXI2)
  malonyl-[ACP] + acetyl-CoA + H(+) = 3-oxobutanoyl-[ACP] + CO2 + CoA [RHEA:12080]
  2-methylpropanoyl-CoA + malonyl-[ACP] + H(+) = 4-methyl-3-oxopentanoyl-[ACP] + CO2 + CoA [RHEA:42268]
  3-methylbutanoyl-CoA + malonyl-[ACP] + H(+) = 5-methyl-3-oxohexanoyl-[ACP] + CO2 + CoA [RHEA:42272]
  (2S)-2-methylbutanoyl-CoA + malonyl-[ACP] + H(+) = (4S)-4-methyl-3-oxohexanoyl-[ACP] + CO2 + CoA [RHEA:42276]
Member: 3-oxoacyl-[acyl-carrier-protein] reductase (EC 1.1.1.100). Genes: Thewi_1427 (G2MXH9)
  a (3R)-hydroxyacyl-[ACP] + NADP(+) = a 3-oxoacyl-[ACP] + NADPH + H(+) [RHEA:17397]
Member: beta-ketoacyl-[acyl-carrier-protein] synthase I (EC 2.3.1.41); beta-ketoacyl-[acyl-carrier-protein] synthase II (EC 2.3.1.179). Genes: Thewi_1425 (G2MXH7)
  a fatty acyl-[ACP] + malonyl-[ACP] + H(+) = a 3-oxoacyl-[ACP] + holo-[ACP] + CO2 [RHEA:22836]
  (9Z)-hexadecenoyl-[ACP] + malonyl-[ACP] + H(+) = 3-oxo-(11Z)-octadecenoyl-[ACP] + holo-[ACP] + CO2 [RHEA:55040]
Other members. Genes: acpP (Thewi_1426, G2MXH8)
